Organism: Oryza sativa ssp. indica
Source: MapMan bin assignment (PLAZA 5.0)

Genes assigned to this bin (4):
OsR498G0306175000.01, OsR498G0306434900.01, OsR498G0815255100.01, OsR498G1018646800.01

MapMan bin: Multi-process regulation > RAM (Regulation of Ace2 and Morphogenesis) signalling > NDR-activator component (MOB1/2)
Identifier: 27.12.2
Parent bin: Multi-process regulation > RAM (Regulation of Ace2 and Morphogenesis) signalling
